Cobalamine/B12 biosynthesis in Sagittula P11

Genome GCF_002814095.1 (Alphaproteobacteria); 18 of 24 orthologous groups present.

- CysG, Uroporphyrinogen-III C-methyltransferase (COG0007; EC 2.1.1.107): CDO87_RS03125 (WP_100930818.1, 462 aa), CDO87_RS15480 (WP_100929612.1, 239 aa), CDO87_RS19550 (WP_100930330.1, 470 aa)
- CobF, Precorrin-2 methylase (COG2243; EC 2.1.1.130): CDO87_RS15445 (WP_100929605.1, 244 aa), CDO87_RS15485 (WP_100929613.1, 241 aa)
- CobJ, Precorrin-3B methylase (COG1010; EC 2.1.1.131): CDO87_RS15450 (WP_100929606.1, 252 aa)
- CobM, Precorrin-4 methylase (COG2875; EC 2.1.1.133;EC 2.1.1.271): CDO87_RS15470 (WP_100929610.1, 265 aa)
- CobK, Precorrin-6x reductase (COG2099; EC 1.3.1.54): CDO87_RS15455 (WP_100929607.1, 242 aa)
- CobL, Precorrin-6B methylase 1 (COG2241; EC 2.1.1.132): CDO87_RS15460 (WP_100929608.1, 401 aa)
- CobL, Precorrin-6B methylase 2 (COG2242; EC 2.1.1.132): CDO87_RS15460 (WP_100929608.1, 401 aa)
- CobH, Precorrin-8X methylmutase CbiC/CobH (COG2082; EC 5.4.99.61): CDO87_RS15440 (WP_100929604.1, 209 aa)
- CobB, Cobyrinic acid a,c-diamide synthase (COG1797; EC 6.3.5.9;EC6.3.5.11): CDO87_RS15475 (WP_100929611.1, 437 aa)
- CobN, Cobalamin biosynthesis protein CobN, Mg-chelatase (COG1429; EC 6.6.1.2): CDO87_RS15430 (WP_100929603.1, 1103 aa)
- CobT2, Cobalamin biosynthesis cobaltochelatase CobT subunit (COG4547; EC 6.6.1.2): CDO87_RS17060 (WP_100929896.1, 626 aa)
- BtuR, ATP:corrinoid adenosyltransferase (COG2109; EC 2.5.1.17): CDO87_RS15415 (WP_100929600.1, 203 aa)
- PduO, Cob(II)alamin adenosyltransferase (COG2096; EC 2.5.1.17): CDO87_RS08190 (WP_100928322.1, 191 aa)
- CobQ, Cobyric acid synthase (COG1492; EC 6.3.5.10): CDO87_RS15405 (WP_100929598.1, 481 aa)
- CbiB, Cobalamin biosynthesis protein CobD/CbiB (COG1270; EC 6.3.1.10): CDO87_RS15395 (WP_100929596.1, 312 aa)
- CobU, Adenosyl cobinamide kinase/adenosyl cobinamide phosphate guanylyltransferase (COG2087; EC 2.7.7.62;EC 2.7.1.156): CDO87_RS15380 (WP_100929593.1, 174 aa)
- CobS, Cobalamin synthase CobS (adenosylcobinamide-GDP ribazoletransferase) (COG0368; EC 2.7.8.26): CDO87_RS00835 (WP_100926998.1, 254 aa), CDO87_RS15370 (WP_100929591.1, 247 aa)
- CobT, NaMN:DMB phosphoribosyltransferase (COG2038; EC 2.4.2.21): CDO87_RS15375 (WP_100929592.1, 338 aa)
Not found in this genome: CobY (COG2266), CbiK (COG4822), SirB (COG2138), CbiG (COG2073), CbiD (COG1903), CbiZ (COG1865)
